Organism: Petunia axillaris
Source: MapMan bin assignment (PLAZA 5.0)

Genes assigned to this bin (1):
- Peaxi162Scf00074g01833

MapMan bin: Photosynthesis > photophosphorylation > photosystem II > assembly > membrane fusion protein (VIPP)
Identifier: 1.1.1.3.24
Parent bin: Photosynthesis > photophosphorylation > photosystem II > assembly
